A KEGG organism pathway
Organism: Cupriavidus taiwanensis (Prokaryotes > Bacteria > Betaproteobacteria > Cupriavidus)
The steps and any description are KEGG's general ones. This genome's genes are matched to them by orthology.

Reaction sequence 1:
Step 1: D-Fructose 6-phosphate <=> D-Mannose 6-phosphate. D-Mannose 6-phosphate <=> D-Fructose 6-phosphate (R00772, EC 5.3.1.8). Catalysed by mannose-1-phosphate guanylyltransferase / mannose-6-phosphate isomerase: manC (RALTA_B0020), cpsB (RALTA_B1928).
Step 2: D-Mannose 6-phosphate <=> D-Mannose 1-phosphate (R01818, EC 5.4.2.8). Catalysed by phosphomannomutase / phosphoglucomutase: cpsG (RALTA_A2364).
Step 3: D-Mannose 1-phosphate => GDP-mannose. GTP + D-Mannose 1-phosphate <=> Diphosphate + GDP-mannose (R00885, EC 2.7.7.13). Catalysed by mannose-1-phosphate guanylyltransferase / mannose-6-phosphate isomerase: manC, cpsB.

Reaction sequence 2:
Step 1: GDP-mannose => GDP-4-dehydro-6-deoxy-D-mannose. GDP-mannose <=> GDP-4-dehydro-6-deoxy-D-mannose + H2O (R00888, EC 4.2.1.47). Catalysed by GDPmannose 4,6-dehydratase: gmd (RALTA_B0041).
Step 2: GDP-4-dehydro-6-deoxy-D-mannose => GDP-L-fucose. GDP-L-fucose + NADP+ <=> GDP-4-dehydro-6-deoxy-D-mannose + NADPH + H+ (R05692, EC 1.1.1.271). Catalysed by GDP-L-fucose synthase: fcl (RALTA_B0040).

Further reactions:
  D-Fructose 1,6-bisphosphate => D-Fructose 6-phosphate. D-Fructose 1,6-bisphosphate + H2O <=> D-Fructose 6-phosphate + Orthophosphate (R00762, EC 3.1.3.11). Catalysed by fructose-1,6-bisphosphatase I / sedoheptulose-1,7-bisphosphatase: cbbF (RALTA_B1696); fructose-1,6-bisphosphatase I: fbp (RALTA_A0983).
  D-Fructose 1,6-bisphosphate <=> D-Glyceraldehyde 3-phosphate. D-Fructose 1,6-bisphosphate <=> Glycerone phosphate + D-Glyceraldehyde 3-phosphate (R01068, EC 4.1.2.13). Catalysed by fructose-bisphosphate aldolase, class I: RALTA_B0294; fructose-bisphosphate aldolase, class II: fbaA (RALTA_A0524), cbbA (RALTA_B1690).
  D-Glyceraldehyde 3-phosphate <=> Glycerone phosphate (R01015, EC 5.3.1.1). Catalysed by triosephosphate isomerase (TIM): tpiA (RALTA_A1032).
  D-Fructose 1-phosphate <=> Glycerone phosphate + D-Glyceraldehyde (R02568, EC 4.1.2.13). Catalysed by fructose-bisphosphate aldolase, class I: RALTA_B0294; fructose-bisphosphate aldolase, class II: fbaA, cbbA.
  D-Mannose => D-Mannose 6-phosphate. Protein N(pi)-phospho-L-histidine + D-Mannose <=> Protein histidine + D-Mannose 6-phosphate (R02630, EC 2.7.1.191). Catalysed by mannose PTS system EIIA component: RALTA_A0263.
  2,4-Diketo-3-deoxy-L-fuconate => (S)-Lactate. 2,4-Diketo-3-deoxy-L-fuconate + H2O <=> (S)-Lactate + Pyruvate (R10691, EC 3.7.1.26). Catalysed by 2,4-didehydro-3-deoxy-L-rhamnonate hydrolase: RALTA_A0031.
  L-Fucose => L-Fucono-1,5-lactone. L-Fucose + NAD+ <=> L-Fucono-1,5-lactone + NADH + H+ (R08926, EC 1.1.1.122). Catalysed by D-threo-aldose 1-dehydrogenase: RALTA_B1301.

This pathway is Fructose and mannose metabolism - Cupriavidus taiwanensis.
KEGG pathway cti00051
Class: Metabolism > Carbohydrate metabolism

Modules complete in this genome:
  GDP-L-Fuc biosynthesis, GDP-Man => GDP-L-Fuc (M01016)
  GDP-Man biosynthesis, Fru-6P => GDP-Man (M01000)
